Selenocysteinyl-tRNA(Sec) biosynthesis in Caldimonas brevitalea

Class: Aminoacyl-tRNA biosynthesis. Proteins placed by automatic annotation (unreviewed entries).

Sub-pathway: L-seryl-tRNA(Sec) from L-serine and tRNA(Sec)
Step 1 of 1: serine--tRNA ligase (EC 6.1.1.11). Genes: serS (AAW51_1358, A0A0G3BF42)
  tRNA(Sec) + L-serine + ATP = L-seryl-tRNA(Sec) + AMP + diphosphate + H(+) [RHEA:42580]
  tRNA(Ser) + L-serine + ATP = L-seryl-tRNA(Ser) + AMP + diphosphate + H(+) [RHEA:12292]
